Organism: Nicotiana attenuata

Inferred computationally, by protein orthology, from the curated rice pathway; names of forms and residue numbers follow that pathway's proteins.

Steps in order:

Step 1. ATP phosphoribosyltransferase
Inputs: PRPP + ATP
Outputs: phosphoribosyl-ATP + PPi
Takes place in: plastid stroma
Enzyme or catalyst: HISN1B, ATP phosphoribosyltransferase activity (EC 2.4.2.17)
Where:
  PRPP = 5-O-phosphono-alpha-D-ribofuranosyl diphosphate
  phosphoribosyl-ATP = 1-(5-phospho-D-ribosyl)-ATP
Leads to: step 2

Step 2. Phosphoribosyl-ATP pyrophosphatase
Inputs: phosphoribosyl-ATP + H2O
Outputs: PPi + phosphoribosyl-AMP
Takes place in: plastid stroma
Enzyme or catalyst: HISN2, phosphoribosyl-ATP diphosphatase activity (EC 3.6.1.31)
Where:
  phosphoribosyl-AMP = 1-(5-phospho-beta-D-ribosyl)-5'-AMP
Leads to: step 3

Step 3. Phosphoribosyl-AMP cyclohydrolase
Inputs: phosphoribosyl-AMP + H2O
Outputs: phosphoribosylformiminoAICAR-phosphate
Takes place in: plastid stroma
Enzyme or catalyst: HISN2, phosphoribosyl-AMP cyclohydrolase activity (EC 3.5.4.19)
Where:
  phosphoribosylformiminoAICAR-phosphate = 1-(5-phospho-beta-D-ribosyl)-5-[(5-phospho-beta-D-ribosylamino)methylideneamino]imidazole-4-carboxamide
Leads to: step 4

Step 4. N-(5'-phospho-D-ribosylformimino)-5-amino-1-(5''-phosphoribosyl)-4- imidazole carboxamide isomerase
Inputs: phosphoribosylformiminoAICAR-phosphate
Outputs: phosphoribulosylformimino-AICAR-P
Takes place in: plastid stroma
Enzyme or catalyst: Homologues of 1-(5-phosphoribosyl)-5-((5-phosphoribosylamino)methylideneamino)imidazole-4-carboxamide isomerase (LOC_OS05G33260.1), 1-(5-phosphoribosyl)-5-[(5-phosphoribosylamino)methylideneamino]imidazole-4-carboxamide isomerase activity (EC 5.3.1.16)
Where:
  phosphoribulosylformimino-AICAR-P = 5-[(5-phospho-1-deoxy-D-ribulos-1-ylimino)methylamino]-1-(5-phospho-beta-D-ribosyl)imidazole-4-carboxamide
  Homologues of 1-(5-phosphoribosyl)-5-((5-phosphoribosylamino)methylideneamino)imidazole-4-carboxamide isomerase (LOC_OS05G33260.1) = any of HISN3_1, HISN3_0
Leads to: step 5

Step 5. Imidazoleglycerol phosphate synthase
Inputs: phosphoribulosylformimino-AICAR-P + L-Gln
Outputs: D-erythro-imidazole-glycerol-phosphate + L-Glu + AICAR
Takes place in: plastid stroma
Enzyme or catalyst: Homologues of 1-(5-phosphoribosyl)-5-((5-phosphoribosylamino)methylideneamino)imidazole-4-carboxamide isomerase (LOC_OS05G33260.1), pentosyltransferase activity (EC 2.4.2)
Where:
  L-Gln = L-glutamine zwitterion
  D-erythro-imidazole-glycerol-phosphate = D-erythro-1-(imidazol-4-yl)glycerol 3-phosphate
  L-Glu = L-glutamate(1-)
  AICAR = 5-amino-1-(5-phospho-D-ribosyl)imidazole-4-carboxamide(2-)
Leads to: step 6

Step 6. Imidazoleglycerol-phosphate dehydratase
Inputs: D-erythro-imidazole-glycerol-phosphate
Outputs: imidazole acetol-phosphate + H2O
Takes place in: plastid stroma
Enzyme or catalyst: HIS3, imidazoleglycerol-phosphate dehydratase activity (EC 4.2.1.19)
Where:
  imidazole acetol-phosphate = 3-(imidazol-4-yl)-2-oxopropyl dihydrogen phosphate
Leads to: step 7

Step 7. Histidinol-phosphate aminotransferase
Inputs: imidazole acetol-phosphate + L-Glu
Outputs: L-histidinol-phosphate + 2OG
Takes place in: plastid stroma
Enzyme or catalyst: Homologues of histidinol-phosphate transferase (LOC_OS02G47940.1), L-histidinol-phosphate:2-oxoglutarate transaminase activity (EC 2.6.1.9)
Where:
  2OG = 2-oxoglutarate(2-)
  Homologues of histidinol-phosphate transferase (LOC_OS02G47940.1) = any of HPA_0, HPA_1
Leads to: step 8

Step 8. Histidinol-phosphatase
Inputs: L-histidinol-phosphate + H2O
Outputs: L-histidinol + Pi
Takes place in: plastid stroma
Enzyme or catalyst: Homologues of inositol-phosphate phosphatase (LOC_OS07G09330.1), histidinol-phosphatase activity (EC 3.1.3.15)
Where:
  Homologues of inositol-phosphate phosphatase (LOC_OS07G09330.1) = any of HISN7_1, LOC109209275, HISN7_2
Leads to: step 9

Step 9. Histidinol dehydrogenase
Inputs: L-histidinol + NAD+
Outputs: NADH + L-histidinal
Takes place in: plastid stroma
Enzyme or catalyst: Homologues of histidinol dehydrogenase (LOC_OS01G13190.1), histidinol dehydrogenase activity (EC 1.1.1.23)
Where:
  Homologues of histidinol dehydrogenase (LOC_OS01G13190.1) = any of HISN8_1, HISN8_0
Leads to: step 10

Step 10. Histidinol dehydrogenase
Inputs: NAD+ [plastid stroma] + H2O [plastid stroma] + L-histidinal [plastid stroma]
Outputs: L-His [cytosol] + NADH [plastid stroma]
Enzyme or catalyst: Homologues of histidinol dehydrogenase (LOC_OS01G13190.1) [plastid stroma], histidinol dehydrogenase activity (EC 1.1.1.23)
Where:
  L-His = L-histidine zwitterion

Members (12): HIS3, HISN1B, HISN2, HISN3_0, HISN3_1, HISN7_1, HISN7_2, HISN8_0, HISN8_1, HPA_0, HPA_1, LOC109209275

Pathway: Histidine biosynthesis I
Plant Reactome R-NAT-1119509; GO: L-histidine biosynthetic process (GO:0000105)

Part of: Amino acid biosynthesis